2792977.4 (emmamglass/bacterialvaginosis_interactions): Folate biosynthesis
Organism: Gardnerella piotii
8 reactions and 4 genes.
The model file names no subsystems; reactions are grouped by the subsystem or pathway that their identifiers have in BiGG, VMH, KEGG or MetaCyc, so a group may be only a fragment of its pathway.
The model names genes by KEGG entries, such as gvg:HMPREF0421_20443. These are probably homologs, not this organism's own genes.

- Dihydroneopterin <=> Glycolaldehyde + 6-hydroxymethyl dihydropterin in the cytosol. Dihydroneopterin Aldolase (EC 4.1.2.25), encoded by gvg:HMPREF0421_20443.
- 6-hydroxymethyl dihydropterin + ATP <=> 2-Amino-4-hydroxy-6-hydroxymethyl-7-8-dihydropteridinediphosphate + AMP + 2 H+ in the cytosol. 2-amino-4-hydroxy-6-hydroxymethyldihydropteridine diphosphokinase (EC 2.7.6.3), encoded by gvg:HMPREF0421_20443.
- L-Glutamine + Chorismate <=> ADC + L-Glutamate in the cytosol. Aminodeoxychorismate Synthase (EC 2.6.1.85), encoded by rha:RHA1_ro06665.
- Dihydropteroate + ATP + L-Glutamate => ADP + Phosphate + H+ + Dihydrofolate in the cytosol. 7,8-dihydrofolate synthetase (EC 6.3.2.12, 6.3.2.17), encoded by gvg:HMPREF0421_21186.
- H2O + GTP => Formamidopyrimidine nucleoside triphosphate + H+ in the cytosol. Gtp 8,9-Hydrolase (EC 3.5.4.16), encoded by ful:C4N20_06915.
- H2O + Formamidopyrimidine nucleoside triphosphate <=> 2,5-Diaminopyrimidine nucleoside triphosphate + Formate + H+ in the cytosol. Formamidopyrimidine Nucleoside Triphosphate Amidohydrolase (EC 3.5.4.16), encoded by ful:C4N20_06915.
- 2,5-Diaminopyrimidine nucleoside triphosphate <=> 2,5-Diamino-6-(5'-triphosphoryl-3',4'-trihydroxy-2'-oxopentyl)- amino-4-oxopyrimidine in the cytosol. 2,5-Diaminopyrimidine Nucleoside Triphosphate Mutase (EC 3.5.4.16), encoded by ful:C4N20_06915.
- 2,5-Diamino-6-(5'-triphosphoryl-3',4'-trihydroxy-2'-oxopentyl)- amino-4-oxopyrimidine => 7,8-Dihydroneopterin 3'-triphosphate + H2O in the cytosol. 2-Amino-4-Hydroxy-6-(Erythro-1,2,3-Trihydroxypropyl) Dihydropteridine Triphosphate Hydrolase (EC 3.5.4.16), encoded by ful:C4N20_06915.